Selenocysteinyl-tRNA(Sec) biosynthesis in Anaplasma centrale str. Israel

Class: Aminoacyl-tRNA biosynthesis. Proteins placed by automatic annotation (unreviewed entries).

Sub-pathway: L-seryl-tRNA(Sec) from L-serine and tRNA(Sec)
Step 1 of 1: serine--tRNA ligase (EC 6.1.1.11). Genes: serS (ACIS_00569, D1AUE6)
  tRNA(Ser) + L-serine + ATP = L-seryl-tRNA(Ser) + AMP + diphosphate + H(+) [RHEA:12292]
  tRNA(Sec) + L-serine + ATP = L-seryl-tRNA(Sec) + AMP + diphosphate + H(+) [RHEA:42580]
